Pathway: Parkinson disease - Bos javanicus (banteng)
KEGG pathway bjv05012
Organism: Bos javanicus (banteng) (Eukaryotes > Animals > Mammals > Artiodactyla)
Projected from a reference pathway through KEGG orthologs, so not all of it need apply to this organism.
Only part of this genome's gene assignments is listed here.
Class: Human Diseases > Neurodegenerative disease

[Interactions and regulation (reference wiring, genes placed by orthology)]
UBA1 binds UBA52 group (UBA52, UBC, UBB, 133235724 [RP-L40e]).
UBE2L3 binds UBA52 group.
UBA52 group binds UBA52 group.
SNCA inhibits the complex of PSMA6 group (PSMA6, PSMA2, PSMA4, PSMA8, PSMA7, PSMA5, PSMA1, PSMA3, PSMB6, PSMB3, PSMB2, PSMB5, PSMB1, 133253746 [PSMA2]) + PSMC6 group (PSMC6, PSMC3, PSMD2, PSMD3, PSMD12, PSMD11, PSMD6, PSMD14, PSMD8, ADRM1, SEM1, 133227659 [PSMC6]).
SNCA inhibits HSPA5.
HSPA5 inhibits ATF6, ERN1 and EIF2AK3.
ATF6 induces expression of DDIT3.
EIF2AK3 activates EIF2S1.
EIF2S1 activates ATF4.
ATF4 induces expression of DDIT3.
ERN1 activates XBP1.
Adenosine activates ADORA2A.
ADORA2A activates GNAL/GNAS/133259478 [GNAS].
GNAL/GNAS/133259478 [GNAS] activates ADCY5.
ADCY5 activates 3',5'-Cyclic AMP.
3',5'-Cyclic AMP activates PRKACB/PRKACA.
Calcium cation activates 133233461 [CALM].
133233461 [CALM] activates CAMK2G group (CAMK2G, CAMK2B, CAMK2D, CAMK2A).
CAMK2G group activates MAPT by phosphorylation.
PLCG1 activates D-myo-Inositol 1,4,5-trisphosphate and Diacylglycerol.
D-myo-Inositol 1,4,5-trisphosphate activates ITPR1/ITPR2.
ITPR1/ITPR2 activates Calcium cation.
SNCA has lost its interaction with TH.
Dopamine has lost its interaction with DRD2 and DRD1.
DRD2 has lost its interaction with GNAI2/GNAI3/GNAI1.
GNAI2/GNAI3/GNAI1 has lost its interaction with ADCY5.
DRD1 has lost its interaction with GNAL/GNAS/133259478 [GNAS].
GNAL/GNAS/133259478 [GNAS] has lost its interaction with ADCY5.
ADCY5 has lost its interaction with 3',5'-Cyclic AMP.
3',5'-Cyclic AMP has lost its interaction with PRKACB/PRKACA.
SNCA inhibits SLC18A2/SLC18A1.
Rotenone inhibits ND1 group (ND1, ND3, ND4, ND4L, ND6, NDUFV1, NDUFV2, NDUFA2, NDUFA5, NDUFA8, NDUFA9, NDUFAB1, NDUFA12, NDUFA13, NDUFB2, NDUFB5, NDUFB8, NDUFB10, NDUFB11, NDUFS1, NDUFS5, NDUFS6, NDUFS8, NDUFC2, 133249858 [NDUFV2], 133252830 [NDUFA2], 133248622 [NDUFA3], 133235372 [NDUFAB1], 133259419 [NDUFB2], 133251279 [NDUFB3], 133243428 [NDUFB8]).
Manganese inhibits SDHC/133258534 [SDHC].
1-Methyl-4-phenylpyridinium inhibits ND1 group.
PINK1 inhibits ND1 group.
SNCA inhibits ND1 group.
Calcium cation activates VDAC1 group (VDAC1, SLC25A31, SLC25A4, SLC25A6, SLC25A5, VDAC2, VDAC3, 133247860 [VDAC2]).
PINK1 has lost its interaction with HTRA2.
APAF1 activates CASP9.
CASP9 activates CASP3.
Maneb inhibits CYTB group (CYTB, 133260128 [CYC1], 133244656 [QCR6], 133251253 [QCR8], 133229064 [QCR9]).
BCL2L1 has lost its interaction with BAX.
SNCA inhibits KIF5A group (KIF5A, KIF5B, KIF5C, KLC3, KLC1, KLC4, KLC2).
Reactive oxygen species inhibits TXN2/TXN.
TXN2/TXN inhibits the complex of DAXX + MAP3K5.
The complex of DAXX + MAP3K5 activates MAPK8/MAPK10/MAPK9.
DAXX has lost its interaction with TP53.
TP53 induces expression of DUSP1.
NFE2L2 induces expression of TXN2/TXN.

[Genes]
SDHC (133237994): succinate dehydrogenase (ubiquinone) cytochrome b560 subunit [K00236]
133258534: succinate dehydrogenase (ubiquinone) cytochrome b560 subunit [K00236]
MAOB (133243453): monoamine oxidase [K00274; EC 1.4.3.4]
MAOA (133243454): monoamine oxidase [K00274; EC 1.4.3.4]
CYTB (7901819): ubiquinol-cytochrome c reductase cytochrome b subunit [K00412]
133260128: ubiquinol-cytochrome c reductase cytochrome c1 subunit [K00413]
133244656: ubiquinol-cytochrome c reductase subunit 6 [K00416]
133251253: ubiquinol-cytochrome c reductase subunit 8 [K00418]
133229064: ubiquinol-cytochrome c reductase subunit 9 [K00419]
TH (133241615): tyrosine 3-monooxygenase [K00501; EC 1.14.16.2]
PLCG1 (133259725): phosphatidylinositol phospholipase C, gamma-1 [K01116; EC 3.1.4.11]
APAF1 (133247772): apoptotic protease-activating factor [K02084]
ATP8 (7901811): F-type H+-transporting ATPase subunit 8 [K02125]
ATP6 (7901812): F-type H+-transporting ATPase subunit a [K02126]
133231026: F-type H+-transporting ATPase subunit b [K02127]
ATP5PB (133244112): F-type H+-transporting ATPase subunit b [K02127]
ATP5MC1 (133232272): F-type H+-transporting ATPase subunit c [K02128]
ATP5MC2 (133247291): F-type H+-transporting ATPase subunit c [K02128]
133247501: F-type H+-transporting ATPase subunit c [K02128]
ATP5MC3 (133258345): F-type H+-transporting ATPase subunit c [K02128]
ATP5F1A (133237695): F-type H+-transporting ATPase subunit alpha [K02132]
133247622: F-type H+-transporting ATPase subunit alpha [K02132]
ATP5F1B (133247689): F-type H+-transporting ATPase subunit beta [K02133; EC 7.1.2.2]
ATP5F1D (133251196): F-type H+-transporting ATPase subunit delta [K02134]
ATP5F1E (133259471): F-type H+-transporting ATPase subunit epsilon [K02135]
ATP5F1C (133258968): F-type H+-transporting ATPase subunit gamma [K02136]
ATP5PO (133241157): F-type H+-transporting ATPase subunit O [K02137]
ATP5PD (133232893): F-type H+-transporting ATPase subunit d [K02138]
BAX (133230911): apoptosis regulator BAX [K02159]
133233461: calmodulin-alpha-like [K02183]
CASP3 (133239873): caspase 3 [K02187; EC 3.4.22.56]
COX1 (7901809): cytochrome c oxidase subunit 1 [K02256; EC 7.1.1.9]
COX3 (7901813): cytochrome c oxidase subunit 3 [K02262]
133234369: cytochrome c oxidase subunit 5a [K02264]
133235492: cytochrome c oxidase subunit 5b [K02265]
133260159: cytochrome c oxidase subunit 6c [K02268]
133243418: cytochrome c oxidase subunit 7A2, mitochondrial [K02270]
133254424: cytochrome c oxidase subunit 7A2, mitochondrial-like [K02270]
133241396: cytochrome c oxidase subunit 8 [K02273]
DAXX (133236092): death-associated protein 6 [K02308]
PSMA1 (133261916): 20S proteasome subunit alpha 6 [K02725; EC 3.4.25.1]
PSMA2 (133246315): 20S proteasome subunit alpha 2 [K02726; EC 3.4.25.1]
133253746: 20S proteasome subunit alpha 2 [K02726; EC 3.4.25.1]
PSMA3 (133254761): 20S proteasome subunit alpha 7 [K02727; EC 3.4.25.1]
PSMA4 (133234322): 20S proteasome subunit alpha 3 [K02728; EC 3.4.25.1]
PSMA5 (133244166): 20S proteasome subunit alpha 5 [K02729; EC 3.4.25.1]
PSMA6 (133233953): 20S proteasome subunit alpha 1 [K02730; EC 3.4.25.1]
PSMA8 (133237551): 20S proteasome subunit alpha 4 [K02731; EC 3.4.25.1]
PSMA7 (133259447): 20S proteasome subunit alpha 4 [K02731; EC 3.4.25.1]
PSMB1 (133254338): 20S proteasome subunit beta 6 [K02732; EC 3.4.25.1]
PSMB2 (133244859): 20S proteasome subunit beta 4 [K02734; EC 3.4.25.1]
PSMB3 (133232322): 20S proteasome subunit beta 3 [K02735; EC 3.4.25.1]
PSMB5 (133255833): 20S proteasome subunit beta 5 [K02737; EC 3.4.25.1]
PSMB6 (133232015): 20S proteasome subunit beta 1 [K02738; EC 3.4.25.1]
133235724: ubiquitin-large subunit ribosomal protein L40e [K02927]
UBA52 (133250373): ubiquitin-large subunit ribosomal protein L40e [K02927]
PSMD2 (133246110): 26S proteasome regulatory subunit N1 [K03028]
PSMD14 (133259411): 26S proteasome regulatory subunit N11 [K03030]
PSMD8 (133230530): 26S proteasome regulatory subunit N12 [K03031]
PSMD3 (133232370): 26S proteasome regulatory subunit N3 [K03033]
PSMD12 (133232675): 26S proteasome regulatory subunit N5 [K03035]
PSMD11 (133231817): 26S proteasome regulatory subunit N6 [K03036]
PSMD6 (133235255): 26S proteasome regulatory subunit N7 [K03037]
133227659: 26S proteasome regulatory subunit T4 [K03064]
PSMC6 (133255617): 26S proteasome regulatory subunit T4 [K03064]
PSMC3 (133227059): 26S proteasome regulatory subunit T5 [K03065]
UBA1 (133243248): ubiquitin-activating enzyme E1 [K03178; EC 6.2.1.45]
EIF2S1 (133254854): translation initiation factor 2 subunit 1 [K03237]
TXN2 (133247915): thioredoxin [K03671]
TXN (133253147): thioredoxin [K03671]
ND1 (7901820): NADH-ubiquinone oxidoreductase chain 1 [K03878; EC 7.1.1.2]
ND3 (7901814): NADH-ubiquinone oxidoreductase chain 3 [K03880; EC 7.1.1.2]
ND4 (7901816): NADH-ubiquinone oxidoreductase chain 4 [K03881; EC 7.1.1.2]
ND4L (7901815): NADH-ubiquinone oxidoreductase chain 4L [K03882; EC 7.1.1.2]
ND6 (7901818): NADH-ubiquinone oxidoreductase chain 6 [K03884; EC 7.1.1.2]
NDUFS1 (133227662): NADH dehydrogenase (ubiquinone) Fe-S protein 1 [K03934; EC 7.1.1.2]
NDUFS5 (133244799): NADH dehydrogenase (ubiquinone) Fe-S protein 5 [K03938]
NDUFS6 (133233789): NADH dehydrogenase (ubiquinone) Fe-S protein 6 [K03939]
NDUFS8 (133241556): NADH dehydrogenase (ubiquinone) Fe-S protein 8 [K03941; EC 7.1.1.2]
NDUFV1 (133241546): NADH dehydrogenase (ubiquinone) flavoprotein 1 [K03942; EC 7.1.1.2]
NDUFV2 (133237645): NADH dehydrogenase (ubiquinone) flavoprotein 2 [K03943; EC 7.1.1.2]
133249858: NADH dehydrogenase (ubiquinone) flavoprotein 2 [K03943; EC 7.1.1.2]
NDUFA2 (133251368): NADH dehydrogenase (ubiquinone) 1 alpha subcomplex subunit 2 [K03946]
133252830: NADH dehydrogenase (ubiquinone) 1 alpha subcomplex subunit 2 [K03946]
133248622: NADH dehydrogenase (ubiquinone) 1 alpha subcomplex subunit 3 [K03947]
NDUFA5 (133246359): NADH dehydrogenase (ubiquinone) 1 alpha subcomplex subunit 5 [K03949]
NDUFA8 (133257499): NADH dehydrogenase (ubiquinone) 1 alpha subcomplex subunit 8 [K03952]
NDUFA9 (133248283): NADH dehydrogenase (ubiquinone) 1 alpha subcomplex subunit 9 [K03953]
133235372: NADH dehydrogenase (ubiquinone) 1 alpha/beta subcomplex 1, acyl-carrier protein [K03955]
NDUFAB1 (133238392): NADH dehydrogenase (ubiquinone) 1 alpha/beta subcomplex 1, acyl-carrier protein [K03955]
NDUFB2 (133246506): NADH dehydrogenase (ubiquinone) 1 beta subcomplex subunit 2 [K03958]
133259419: NADH dehydrogenase (ubiquinone) 1 beta subcomplex subunit 2 [K03958]
133251279: NADH dehydrogenase (ubiquinone) 1 beta subcomplex subunit 3 [K03959]
NDUFB5 (133246699): NADH dehydrogenase (ubiquinone) 1 beta subcomplex subunit 5 [K03961]
NDUFB8 (133239292): NADH dehydrogenase (ubiquinone) 1 beta subcomplex subunit 8 [K03964]
133243428: NADH dehydrogenase (ubiquinone) 1 beta subcomplex subunit 8 [K03964]
NDUFB10 (133238101): NADH dehydrogenase (ubiquinone) 1 beta subcomplex subunit 10 [K03966]
NDUFC2 (133241082): NADH dehydrogenase (ubiquinone) 1 subunit C2 [K03968]
DRD1 (133255563): dopamine receptor D1 [K04144]
DRD2 (133261748): dopamine receptor D2 [K04145]
GPR37 (133246372): prosaposin receptor [K04243]
ADORA2A (133229167): adenosine receptor A2a [K04266]
PRKACB (133244383): protein kinase A [K04345; EC 2.7.11.11]
PRKACA (133250541): protein kinase A [K04345; EC 2.7.11.11]
ATF4 (133248413): cyclic AMP-dependent transcription factor ATF-4 [K04374]
MAPT (133232599): microtubule-associated protein tau [K04380]
CASP9 (133227983): caspase 9 [K04399; EC 3.4.22.62]
MAP3K5 (133254071): mitogen-activated protein kinase kinase kinase 5 [K04426; EC 2.7.11.25]
MAPK8 (133240572): mitogen-activated protein kinase 8/9/10 (c-Jun N-terminal kinase) [K04440; EC 2.7.11.24]
MAPK10 (133249809): mitogen-activated protein kinase 8/9/10 (c-Jun N-terminal kinase) [K04440; EC 2.7.11.24]
MAPK9 (133250268): mitogen-activated protein kinase 8/9/10 (c-Jun N-terminal kinase) [K04440; EC 2.7.11.24]
TP53 (133231389): tumor protein p53 [K04451]
DDIT3 (133247656): DNA damage-inducible transcript 3 [K04452]
CAMK2G (133240489): calcium/calmodulin-dependent protein kinase (CaM kinase) II [K04515; EC 2.7.11.17]
CAMK2B (133246298): calcium/calmodulin-dependent protein kinase (CaM kinase) II [K04515; EC 2.7.11.17]
CAMK2D (133249236): calcium/calmodulin-dependent protein kinase (CaM kinase) II [K04515; EC 2.7.11.17]
CAMK2A (133251484): calcium/calmodulin-dependent protein kinase (CaM kinase) II [K04515; EC 2.7.11.17]
SNCA (133249368): alpha-synuclein [K04528]
UBE2L3 (133229185): ubiquitin-conjugating enzyme E2 L3 [K04552; EC 2.3.2.23]
UBE2J2 (133227956): ubiquitin-conjugating enzyme E2 J2 [K04554; EC 2.3.2.23]
SEPTIN5 (133229225): septin 5 [K04557]
SNCAIP (133251015): synphilin-1 [K04558]
SOD1 (133247155): superoxide dismutase, Cu-Zn family [K04565; EC 1.15.1.1]
133259330: superoxide dismutase, Cu-Zn family [K04565; EC 1.15.1.1]
BCL2L1 (133259562): Bcl-2-like 1 (apoptosis regulator Bcl-X) [K04570]
GNAI2 (133235379): guanine nucleotide-binding protein G(i) subunit alpha [K04630]
GNAI3 (133244154): guanine nucleotide-binding protein G(i) subunit alpha [K04630]
GNAI1 (133245990): guanine nucleotide-binding protein G(i) subunit alpha [K04630]
GNAS (133259475): guanine nucleotide-binding protein G(s) subunit alpha [K04632]
133259478: guanine nucleotide-binding protein G(s) subunit alpha [K04632]
GNAL (133237662): guanine nucleotide-binding protein G(olf) subunit alpha [K04633]
ITPR1 (133235182): inositol 1,4,5-triphosphate receptor type 1 [K04958]
ITPR2 (133247993): inositol 1,4,5-triphosphate receptor type 2 [K04959]
RYR3 (133256003): ryanodine receptor 3 [K04963]
SLC6A3 (133233796): solute carrier family 6 (neurotransmitter transporter, dopamine) member 3 [K05036]
NFE2L2 (133258097): nuclear factor erythroid 2-related factor 2 [K05638]
PINK1 (133234138): PTEN induced putative kinase 1 [K05688; EC 2.7.11.1]
VDAC1 (133251267): voltage-dependent anion channel protein 1 [K05862]
SLC25A31 (133228630): solute carrier family 25 (mitochondrial adenine nucleotide translocator), member 4/5/6/31 [K05863]
SLC25A4 (133239883): solute carrier family 25 (mitochondrial adenine nucleotide translocator), member 4/5/6/31 [K05863]
SLC25A6 (133242189): solute carrier family 25 (mitochondrial adenine nucleotide translocator), member 4/5/6/31 [K05863]
SLC25A5 (133242390): solute carrier family 25 (mitochondrial adenine nucleotide translocator), member 4/5/6/31 [K05863]
MFN2 (133227773): mitofusin 2 [K06030; EC 3.6.5.-]
ADRM1 (133259441): 26S proteasome regulatory subunit N13 [K06691]
133236780: tubulin beta [K07375]
TUBB2A (133236784): tubulin beta [K07375]
TUBB (133236932): tubulin beta [K07375]
TUBB6 (133237671): tubulin beta [K07375]
133240301: tubulin beta [K07375]
TUBB4A (133250794): tubulin beta [K07375]
TUBB4B (133257831): tubulin beta [K07375]
TUBB1 (133259468): tubulin beta [K07375]
ADCY5 (133241582): adenylate cyclase 5 [K08045; EC 4.6.1.1]
SLC18A2 (133239456): MFS transporter, DHA1 family, solute carrier family 18 (vesicular amine transporter), member A1/2 [K08155]
SLC18A1 (133252852): MFS transporter, DHA1 family, solute carrier family 18 (vesicular amine transporter), member A1/2 [K08155]
HTRA2 (133256789): HtrA serine peptidase 2 [K08669; EC 3.4.21.108]
UBC (133228746): ubiquitin B/C [K08770]
UBB (133231439): ubiquitin B/C [K08770]
LRRK2 (133247524): leucine-rich repeat kinase 2 [K08844; EC 2.7.11.1]
ERN1 (133232644): serine/threonine-protein kinase/endoribonuclease IRE1 [K08852; EC 2.7.11.1, 3.1.26.-]
EIF2AK3 (133257109): eukaryotic translation initiation factor 2-alpha kinase 3 [K08860; EC 2.7.11.1]
XBP1 (133229036): X box-binding protein 1 [K09027]
ATF6 (133237788): cyclic AMP-dependent transcription factor ATF-6 alpha [K09054]
TRAP1 (133238186): heat shock protein 75 kDa, mitochondrial isoform X1 [K09488]
HSPA5 (133256461): endoplasmic reticulum chaperone BiP [K09490; EC 5.6.1.10]
KIF5A (133247633): kinesin family member 5 (plus-end-directed kinesin ATPase) [K10396; EC 5.6.1.3]
KIF5B (133259120): kinesin family member 5 (plus-end-directed kinesin ATPase) [K10396; EC 5.6.1.3]
KIF5C (133260230): kinesin family member 5 (plus-end-directed kinesin ATPase) [K10396; EC 5.6.1.3]
KLC3 (133230770): kinesin light chain [K10407]
KLC1 (133234648): kinesin light chain [K10407]
KLC4 (133236288): kinesin light chain [K10407]
KLC2 (133241484): kinesin light chain [K10407]
UBE2G1 (133231960): ubiquitin-conjugating enzyme E2 G1 [K10575; EC 2.3.2.23]
SEM1 (133235189): 26 proteasome complex subunit DSS1 [K10881]
NDUFB11 (133243247): NADH dehydrogenase (ubiquinone) 1 beta subcomplex subunit 11 [K11351]
NDUFA12 (133247241): NADH dehydrogenase (ubiquinone) 1 alpha subcomplex subunit 12 [K11352]
NDUFA13 (133250338): NADH dehydrogenase (ubiquinone) 1 alpha subcomplex subunit 13 [K11353]
SLC39A1 (133240478): solute carrier family 39 (zinc transporter), member 1/2/3 [K14709]
SLC39A3 (133250920): solute carrier family 39 (zinc transporter), member 1/2/3 [K14709]
SLC39A2 (133255946): solute carrier family 39 (zinc transporter), member 1/2/3 [K14709]
SLC39A4 (133260092): solute carrier family 39 (zinc transporter), member 4 [K14710]
SLC39A7 (133236087): solute carrier family 39 (zinc transporter), member 7 [K14713]
SLC39A8 (133249315): solute carrier family 39 (zinc transporter), member 8 [K14714]
SLC39A10 (133261913): solute carrier family 39 (zinc transporter), member 10 [K14716]
VDAC2 (133240651): voltage-dependent anion channel protein 2 [K15040]
133247860: voltage-dependent anion channel protein 2 [K15040]
VDAC3 (133240053): voltage-dependent anion channel protein 3 [K15041]
MCU (133240464): calcium uniporter protein, mitochondrial [K20858]
DUSP1 (133233425): dual specificity protein phosphatase 1 [K21278; EC 3.1.3.16, 3.1.3.48]
MFN1 (133246717): mitofusin 1 [K21356; EC 3.6.5.-]
